Organism: Cucumis sativus
Source: MapMan bin assignment (MapMan store resource 536)

Genes assigned to this bin (1):
- csav3_4g011930

MapMan bin: Protein biosynthesis > ribosome biogenesis > large ribosomal subunit (LSU) > LSU processome > pre-60S ribosomal subunit nuclear assembly > PES-BOP1-WDR12 (PeBoW) complex > component WDR12
Identifier: 17.1.2.2.1.10.3
Parent bin: Protein biosynthesis > ribosome biogenesis > large ribosomal subunit (LSU) > LSU processome > pre-60S ribosomal subunit nuclear assembly > PES-BOP1-WDR12 (PeBoW) complex
